Target: Map3k3
Organism: Mus musculus (translated from human by orthology)
Identifier: Q61084
Protein name: Mitogen-activated protein kinase kinase kinase 3

Regulation collected from pathway and interaction resources:
1. Map2k5 (Dual specificity mitogen-activated protein kinase kinase 5) acts on Map3k3 [Cui2007, HINT, HPRD, InnateDB, IntAct, Lit-BM-17, NetPath, PhosphoPoint, SPIKE; PMID 10593883, 11073940, 12813044, 14743216, 16861740, 24975362, 32707033, 33961781, 17985933, 25241761, 19903815, 16189514]
2. Map3k3 (Mitogen-activated protein kinase kinase kinase 3) activates Map3k3 [CancerCellMap, HINT, HPRD, HPRD-phos, InnateDB, NetPath, PhosphoSite, SIGNOR, iPTMnet; PMID 10593883, 14743216, 15001576, 16407301, 11343802, 15572679, 14636585, 14661019, 19843958]
3. Sgk1 (Serine/threonine-protein kinase Sgk1) inhibits Map3k3 [HPRD, InnateDB, PhosphoPoint, PhosphoSite, SIGNOR, dbPTM, iPTMnet, phosphoELM; PMID 12761204, 12392720, 12761205, 18220336, 18691976, 19369195, 19690332]
4. Ikbkb acts on Map3k3 [HPRD, InnateDB, NetPath, PhosphoPoint, SPIKE; PMID 11429546, 15572679, 14636585, 14743216, 17145710]
5. Map3k2 acts on Map3k3 [HINT, NetPath, PhosphoPoint, SPIKE; PMID 14743216, 24975362, 26496610, 14636585, 17145710]
6. Traf7 activates Map3k3 [BioGRID, HINT, HPRD, IntAct, NetPath, SIGNOR, SPIKE; PMID 37043537, 14743216, 15001576, 32707033, 17145710]
7. Chuk acts on Map3k3 [Lit-BM-17, NetPath, PhosphoPoint, SPIKE; PMID 14743216, 25241761, 14636585, 17145710]
8. Prkaca (cAMP-dependent protein kinase catalytic subunit alpha) acts on Map3k3 [HPRD, HPRD-phos, PhosphoPoint, PhosphoSite, iPTMnet, phosphoELM; PMID 12392720, 18691976, 19651622, 12761204]
9. Spag9 (C-Jun-amino-terminal kinase-interacting protein 4) activates Map3k3 [HPRD, SPIKE, SignaLink3; PMID 12391307, 16189514, 23331499]
10. Brca1 (Breast cancer type 1 susceptibility protein homolog) activates Map3k3 [HPRD, Lit-BM-17, SPIKE, Wang; PMID 15205325, 16713569]
11. Mylk2 (Myosin light chain kinase 2, skeletal/cardiac muscle) acts on Map3k3 [PhosphoPoint, SPIKE; PMID 14743216, 17145710]
12. Prkdc (DNA-dependent protein kinase catalytic subunit) acts on Map3k3 [PhosphoPoint, SPIKE; PMID 14743216, 17145710]
13. Sgk2 (Serine/threonine-protein kinase Sgk2) acts on Map3k3 [HPRD, PhosphoPoint, PhosphoSite, phosphoELM; PMID 12392720, 12761204]
14. Sgk3 (Serine/threonine-protein kinase Sgk3) acts on Map3k3 [HPRD, PhosphoPoint, PhosphoSite, phosphoELM; PMID 12392720, 12761204]
15. Atm (Serine-protein kinase ATM) acts on Map3k3 [SPIKE; PMID 17525332]
16. Gab1 inhibits Map3k3 [CancerCellMap, Cui2007, HPRD, NetPath, Wang; PMID 12065326]
17. Mark2 acts on Map3k3 [CancerCellMap, HPRD, NetPath, PhosphoPoint, SPIKE, Wang; PMID 14743216]
18. Ppp2ca (Serine/threonine-protein phosphatase 2A catalytic subunit alpha isoform) inhibits Map3k3 [SIGNOR; PMID 20448038]
19. Tnf (Tumor necrosis factor) acts on Map3k3 [REACH, Wang; PMID 12392720]
20. Wdr62 activates Map3k3 [SIGNOR; PMID 30566428]
21. Wnk1 (Serine/threonine-protein kinase WNK1) activates Map3k3 [HPRD, NetPath, PhosphoPoint, Wang; PMID 14681216]
22. Signalling regulators without a cited paper, each inhibits Map3k3: Ksr2 [Wang]
23. Signalling regulators without a cited paper, each activates Map3k3: Map4k3, Map4k4, Pak1, Pak2 [Wang]
24. Phosphorylation at Ser166 by Sgk1 [KEA, PhosphoSite, SIGNOR, dbPTM; PMID 12392720, 12761204, 18220336, 18691976, 19369195]; Prkaca [HPRD, KEA; PMID 12392720, 18691976, 19651622, 12761204]; Sgk2 [KEA; PMID 12392720, 12761204]; Sgk3 [KEA; PMID 12392720, 12761204]
25. Phosphorylation at Ser197 by Prkaca [HPRD, KEA, PhosphoSite, phosphoELM; PMID 12392720, 18691976, 19651622, 12761204]; Sgk1 [HPRD, KEA, PhosphoSite, phosphoELM; PMID 12392720, 12761204]; Sgk2 [HPRD, KEA, PhosphoSite, phosphoELM; PMID 12392720, 12761204]; Sgk3 [HPRD, KEA, PhosphoSite, phosphoELM; PMID 12392720, 12761204]
26. Phosphorylation at Ser337 by Sgk1 [KEA, PhosphoSite, SIGNOR, dbPTM; PMID 12392720, 12761204, 12761205, 18691976, 19369195, 19690332]; Prkaca [HPRD, KEA; PMID 12392720, 18691976, 12761204]; Sgk2 [KEA; PMID 12392720, 12761204]; Sgk3 [KEA; PMID 12392720, 12761204]
27. Dephosphorylation at Thr516 by Ppp2ca [SIGNOR; PMID 20448038]
28. Phosphorylation at Thr516 by Ppp2ca [SIGNOR; PMID 20448038]
29. Dephosphorylation at Ser520 by Ppp2ca [SIGNOR; PMID 20448038]
30. Phosphorylation at Ser520 by Ppp2ca [SIGNOR; PMID 20448038]
31. Dephosphorylation at Ser526 by Ppp2ca [SIGNOR; PMID 20448038]
32. Phosphorylation at Ser526 by Ppp2ca [SIGNOR; PMID 20448038]; Map3k3 [HPRD, KEA, SIGNOR; PMID 16407301]; Map2k3 [PhosphoSite]
33. Binding partners, no direction known: Ccm2 [DIP, HINT, IntAct, Wang; PMID 25982527, 27027284, 26235885]; Cops5 [SPIKE; PMID 20936779]; Egfr [HINT, Lit-BM-17; PMID 24658140, 25402006]; Vwf [SPIKE; PMID 20936779]